Organism: Beta vulgaris
Source: MapMan bin assignment (PLAZA 5.0)

Genes assigned to this bin (1):
- EL10Ac6g15708

MapMan bin: Protein homeostasis > ubiquitin-proteasome system > ubiquitin-fold protein conjugation > SUMO conjugation (sumoylation) > SUMO conjugation E2 enzyme (SCE1)
Identifier: 19.2.2.2.3
Parent bin: Protein homeostasis > ubiquitin-proteasome system > ubiquitin-fold protein conjugation > SUMO conjugation (sumoylation)
